Organism: Arabidopsis lyrata
Source: PlantRegMap
Method: promoter scan with the factor's binding motif, no further support

Genes with the motif in their promoter (377):
311398, 312610, 314447, 315925, 316696, 316772, 316920, 317104, 319764, 320067, 322531, 323061, 323241, 323580, 323720, 324733, 326521, 326666, 327005, 327672, 333289, 333866, 335341, 336147, 336970,
337635, 338169, 338567, 339529, 340511, 342120, 343192, 343446, 343542, 345443, 346366, 346626, 346891, 347167, 350057, 351806, 352442, 352456, 353897, 354097, 355638, 356151, 356657, 357284, 357347,
357471, 357570, 358315, 359114, 359163, 470210, 470895, 470998, 471011, 471023, 471145, 471171, 471669, 471866, 472202, 472283, 472646, 473540, 473869, 473935, 474066, 475142, 475793, 475801, 475836,
476324, 476449, 476486, 476696, 477543, 477983, 478628, 478767, 478984, 478986, 478998, 479046, 479075, 479190, 479428, 479523, 479531, 479877, 479998, 480017, 480113, 480759, 480818, 481012, 481103,
481182, 481229, 481239, 481771, 482035, 482283, 482299, 482364, 482434, 482499, 482500, 482809, 482810, 483066, 483562, 483619, 483789, 483804, 483936, 484026, 484033, 484544, 484546, 484586, 484620,
484769, 484807, 484821, 485191, 485277, 485551, 485696, 485808, 486115, 486151, 486435, 486587, 486808, 486968, 487547, 487548, 487711, 487858, 487928, 488058, 488337, 488863, 488913, 489579, 490517,
490604, 490886, 491077, 491295, 491610, 492164, 492240, 492311, 492370, 492682, 492762, 493157, 493524, 493578, 493674, 493909, 493964, 494136, 494559, 494591, 494862, 494882, 495005, 495693, 495790,
495812, 495929, 495932, 496029, 496153, 496216, 496962, 496963, 497265, 497470, 887485, 887836, 887862, 888289, 889260, 891121, 891336, 891476, 892067, 892255, 893389, 894583, 894757, 894922, 895021,
895182, 896375, 896835, 896903, 897096, 897213, 898793, 899615, 899647, 900114, 900138, 900496, 900584, 901240, 902719, 903095, 903461, 905531, 905617, 905713, 905989, 907308, 907309, 908155, 908424,
908555, 909457, 909600, 909883, 910787, 911306, 911475, 911565, 911905, 912417, 913152, 913205, 913532, 913586, 913903, 914486, 914699, 914784, 914924, 915427, 916106, 916212, 916217, 916244, 916425,
917111, 918289, 919135, 919150, 919252, 919325, 919356, 919615, 919635, 920106, 920107, 920276, 920487, 920744, 921398, 921413, 921415, 921468, 922830, 922864, 923062, 923101, 923288, 923588, 923668,
923686, 923861, 924131, 924346, 924446, 925042, 925061, 925432, 925639, 926065, 926260, 926343, 926609, 926689, 927282, 927930, 928139, 928349, 928508, 929135, 931769, 931925, 932493, 932625, 932660,
932673, 932680, 932745, 933284, 933291, 933335, 933572, 933654, 933777, 933791, 933813, 933900, 934150, 934183, 934331, 934715, 935483, 936207, 936492, 936611, 936698, 936801, 937635, 938157, 938658,
938670, 938677, 939945, 940633, 940745, 941033, 941840, 942570, 942621, 943132, 943173, 943308, 943328, 943348, 943715, 943798, 944135, 944315, 944394, 944559, 944565, 945260, 945361, 945598, 945960,
946515, 947011, 947018, 947107, 947912, 948016, 948195, 948246, 948398, 948445, 948446, 948551, 948890, 948998, 949125, 949141, 949358, 949463, 950049, 950116, 950622, 950859, 951329, 951668, 951931,
952082, 952383

Regulon: 492460 targets
